L-arginine biosynthesis in Streptomyces thermolilacinus SPC6

Class: Amino-acid biosynthesis. Proteins placed by automatic annotation (unreviewed entries).

Sub-pathway: N(2)-acetyl-L-ornithine from L-glutamate
Step 1 of 4: amino-acid N-acetyltransferase (EC 2.3.1.1); glutamate N-acetyltransferase (EC 2.3.1.35). Genes: argJ (J116_023710, A0A1D3DXF9)
  L-glutamate + acetyl-CoA = N-acetyl-L-glutamate + CoA + H(+) [RHEA:24292]
  N(2)-acetyl-L-ornithine + L-glutamate = N-acetyl-L-glutamate + L-ornithine [RHEA:15349]
Step 2 of 4: acetylglutamate kinase (EC 2.7.2.8). Genes: argB (J116_023715, A0A1D3DXF7)
  N-acetyl-L-glutamate + ATP = N-acetyl-L-glutamyl 5-phosphate + ADP [RHEA:14629]
Step 3 of 4: N-acetyl-gamma-glutamyl-phosphate reductase (EC 1.2.1.38). Genes: argC (J116_023705, A0A1D3DXF6)
  N-acetyl-L-glutamate 5-semialdehyde + phosphate + NADP(+) = N-acetyl-L-glutamyl 5-phosphate + NADPH + H(+) [RHEA:21588]
Step 4 of 4: acetylornithine transaminase (EC 2.6.1.11). Genes: argD (J116_023720, A0A1D3DXG3)
  N(2)-acetyl-L-ornithine + 2-oxoglutarate = N-acetyl-L-glutamate 5-semialdehyde + L-glutamate [RHEA:18049]

Sub-pathway: carbamoyl phosphate from bicarbonate
Step 1 of 1: carbamoyl-phosphate synthase (glutamine-hydrolyzing) (EC 6.3.5.5). Genes: carA (J116_024225, A0A1D3DXN4)
  hydrogencarbonate + L-glutamine + 2 ATP + H2O = carbamoyl phosphate + L-glutamate + 2 ADP + phosphate + 2 H(+) [RHEA:18633]
  L-glutamine + H2O = L-glutamate + NH4(+) [RHEA:15889]
Step 1 of 1: carbamoyl-phosphate synthase (glutamine-hydrolyzing) (EC 6.3.5.5); carbamoyl-phosphate synthase (ammonia) (EC 6.3.4.16). Genes: carB (J116_024230, A0A1D3DXN5)
  hydrogencarbonate + L-glutamine + 2 ATP + H2O = carbamoyl phosphate + L-glutamate + 2 ADP + phosphate + 2 H(+) [RHEA:18633]
  hydrogencarbonate + NH4(+) + 2 ATP = carbamoyl phosphate + 2 ADP + phosphate + 2 H(+) [RHEA:18029]

Sub-pathway: L-arginine from L-ornithine and carbamoyl phosphate
Step 2 of 3: argininosuccinate synthase (EC 6.3.4.5). Genes: argG (J116_023740, A0A1D3DXG8)
  L-citrulline + L-aspartate + ATP = 2-(N(omega)-L-arginino)succinate + AMP + diphosphate + H(+) [RHEA:10932]
Step 3 of 3: argininosuccinate lyase (EC 4.3.2.1). Genes: argH (J116_023745, A0A1D3DXH1)
  2-(N(omega)-L-arginino)succinate = fumarate + L-arginine [RHEA:24020]

Not placed at a step:
Other members. Genes: argR (J116_023725, A0A1D3DXF5)
